# Pyrimidine metabolism - Apibacter sp. B2966
KEGG pathway apib00240
Organism: Apibacter sp. B2966 (Prokaryotes > Bacteria > Bacteroidota > Apibacter)
Projected from a reference pathway through KEGG orthologs, so not all of it need apply to this organism.
Class: Metabolism > Nucleotide metabolism

Pyrimidine ribonucleotide biosynthesis, UMP => UDP/UTP,CDP/CTP (module M00052, complete in this genome)
1) UMP <=> UDP. ATP + UMP <=> ADP + UDP (R00158, EC 2.7.4.22). Catalysed by uridylate kinase: G8C43_05515.
2) UDP <=> UTP. ATP + UDP <=> ADP + UTP (R00156, EC 2.7.4.6). Catalysed by nucleoside-diphosphate kinase: G8C43_04945.
3) UTP => CTP. ATP + UTP + Ammonia <=> ADP + Orthophosphate + CTP (R00571, EC 6.3.4.2). Catalysed by CTP synthase: G8C43_09865. Alternatively: ATP + UTP + L-Glutamine + H2O <=> ADP + Orthophosphate + CTP + L-Glutamate (R00573, EC 6.3.4.2). Catalysed by CTP synthase: G8C43_09865.
4) CTP <=> CDP. ATP + CDP <=> ADP + CTP (R00570, EC 2.7.4.6). Catalysed by nucleoside-diphosphate kinase: G8C43_04945.

Deoxyribonucleotide biosynthesis, ADP/GDP/CDP/UDP => dATP/dGTP/dCTP/dUTP (module M00053, complete in this genome)
1) ADP => dADP. dADP + Thioredoxin disulfide + H2O <=> Thioredoxin + ADP (R02017, EC 1.17.4.1). Catalysed by ribonucleoside-diphosphate reductase alpha chain: G8C43_01040; ribonucleoside-diphosphate reductase beta chain: G8C43_01030.
2) dADP => dATP. ATP + dADP <=> ADP + dATP (R01137, EC 2.7.4.6). Catalysed by nucleoside-diphosphate kinase: G8C43_04945.
3) New starting compound: GDP => dGDP. dGDP + Thioredoxin disulfide + H2O <=> GDP + Thioredoxin (R02019, EC 1.17.4.1). Catalysed by ribonucleoside-diphosphate reductase alpha chain: G8C43_01040; ribonucleoside-diphosphate reductase beta chain: G8C43_01030.
4) dGDP => dGTP. ATP + dGDP <=> ADP + dGTP (R01857, EC 2.7.4.6). Catalysed by nucleoside-diphosphate kinase: G8C43_04945.
5) New starting compound: CDP => dCDP. dCDP + Thioredoxin disulfide + H2O <=> Thioredoxin + CDP (R02024, EC 1.17.4.1). Catalysed by ribonucleoside-diphosphate reductase alpha chain: G8C43_01040; ribonucleoside-diphosphate reductase beta chain: G8C43_01030.
6) dCDP <=> dCTP. ATP + dCDP <=> ADP + dCTP (R02326, EC 2.7.4.6). Catalysed by nucleoside-diphosphate kinase: G8C43_04945.
7) New starting compound: UDP => dUDP. dUDP + Thioredoxin disulfide + H2O <=> Thioredoxin + UDP (R02018, EC 1.17.4.1). Catalysed by ribonucleoside-diphosphate reductase alpha chain: G8C43_01040; ribonucleoside-diphosphate reductase beta chain: G8C43_01030.
8) dUDP <=> dUTP. ATP + dUDP <=> ADP + dUTP (R02331, EC 2.7.4.6). Catalysed by nucleoside-diphosphate kinase: G8C43_04945.

Pyrimidine deoxyribonucleotide biosynthesis, UDP => dTTP (module M00938, partly present)
1) UDP => dUDP. Reaction R02018 (G8C43_01040, G8C43_01030), as in step 7 of module M00053.
2) dUDP <=> dUTP. Reaction R02331 (G8C43_04945), as in step 8 of module M00053.
3) dUTP => dUMP. dUTP + H2O <=> dUMP + Diphosphate (R02100, EC 3.6.1.23). Catalysed by dUTP diphosphatase: dut (G8C43_04710).
4) dUMP => dTMP. dUMP + 5,10-Methylenetetrahydrofolate <=> Dihydrofolate + dTMP (R02101, EC 2.1.1.45). Catalysed by thymidylate synthase: G8C43_01340.
5) dTMP => dTDP. Reaction R02094. No gene is listed for this step.
6) dTDP <=> dTTP. ATP + dTDP <=> ADP + dTTP (R02093, EC 2.7.4.6). Catalysed by nucleoside-diphosphate kinase: G8C43_04945.

Further reactions
- 3-Ureidopropionate => beta-Alanine. 3-Ureidopropionate + H2O <=> beta-Alanine + CO2 + Ammonia (R00905, EC 3.5.1.6). Catalysed by beta-ureidopropionase / N-carbamoyl-L-amino-acid hydrolase: G8C43_03745.
- (R)-3-Ureidoisobutyrate => (R)-3-Amino-2-methylpropanoate. (R)-3-Ureidoisobutyrate + H2O <=> (R)-3-Amino-2-methylpropanoate + CO2 + Ammonia (R04666, EC 3.5.1.6). Catalysed by beta-ureidopropionase / N-carbamoyl-L-amino-acid hydrolase: G8C43_03745.
- L-Glutamine => Carbamoyl phosphate. 2 ATP + L-Glutamine + HCO3- + H2O <=> 2 ADP + Orthophosphate + L-Glutamate + Carbamoyl phosphate (R00575, EC 6.3.5.5). Catalysed by carbamoyl-phosphate synthase large subunit: carB (G8C43_07805); carbamoyl-phosphate synthase small subunit: G8C43_07810.
- Carbamoyl phosphate => N-Carbamoyl-L-aspartate. Carbamoyl phosphate + L-Aspartate <=> Orthophosphate + N-Carbamoyl-L-aspartate (R01397, EC 2.1.3.2). Catalysed by aspartate carbamoyltransferase catalytic subunit: G8C43_07815.
- N-Carbamoyl-L-aspartate <=> (S)-Dihydroorotate. (S)-Dihydroorotate + H2O <=> N-Carbamoyl-L-aspartate (R01993, EC 3.5.2.3). Catalysed by dihydroorotase: G8C43_05395.
- (S)-Dihydroorotate <=> Orotate. (S)-Dihydroorotate + Fumarate <=> Orotate + Succinate (R01867, EC 1.3.98.1). Catalysed by dihydroorotate dehydrogenase (fumarate): G8C43_01380.
- Orotate + 5-Phospho-alpha-D-ribose 1-diphosphate <=> Orotidine 5'-phosphate. Orotidine 5'-phosphate + Diphosphate <=> Orotate + 5-Phospho-alpha-D-ribose 1-diphosphate (R01870, EC 2.4.2.10). Catalysed by uridine monophosphate synthetase: G8C43_06350.
- Orotidine 5'-phosphate => UMP. Orotidine 5'-phosphate <=> UMP + CO2 (R00965, EC 4.1.1.23). Catalysed by uridine monophosphate synthetase: G8C43_06350.
- 3-Oxopropanoate => 3-Hydroxypropanoate. 3-Hydroxypropanoate + NADP+ <=> 3-Oxopropanoate + NADPH + H+ (R09289, EC 1.1.1.-). Catalysed by 3-hydroxy acid dehydrogenase / malonic semialdehyde reductase: G8C43_07110.
- Uracil => UMP. UMP + Diphosphate <=> Uracil + 5-Phospho-alpha-D-ribose 1-diphosphate (R00966, EC 2.4.2.9). Catalysed by uracil phosphoribosyltransferase: upp (G8C43_00240).
- UMP => Uridine. UMP + H2O <=> Uridine + Orthophosphate (R00963, EC 3.1.3.5). Catalysed by 5'-nucleotidase: G8C43_06435; 5'/3'-nucleotidase: surE (G8C43_02925).
- Uridine => UMP. ATP + Uridine <=> ADP + UMP (R00964, EC 2.7.1.48). Catalysed by uridine kinase: udk (G8C43_01375).
- Uridine => UMP. UTP + Uridine <=> UDP + UMP (R00967). Catalysed by uridine kinase: udk.
- Uridine => UMP. GTP + Uridine <=> GDP + UMP (R00968, EC 2.7.1.48). Catalysed by uridine kinase: udk.
- Uridine => UMP. ITP + Uridine <=> IDP + UMP (R00970). Catalysed by uridine kinase: udk.
- Uridine <=> Uracil. Uridine + Orthophosphate <=> Uracil + alpha-D-Ribose 1-phosphate (R01876, EC 2.4.2.3). Catalysed by uridine phosphorylase: G8C43_02025.
- Uridine => UMP. dGTP + Uridine <=> dGDP + UMP (R01880). Catalysed by uridine kinase: udk.
- Uridine => UMP. dTTP + Uridine <=> dTDP + UMP (R02097). Catalysed by uridine kinase: udk.
- Uridine => UMP. dCTP + Uridine <=> dCDP + UMP (R02327). Catalysed by uridine kinase: udk.
- Uridine => UMP. dUTP + Uridine <=> dUDP + UMP (R02332). Catalysed by uridine kinase: udk.
- dUMP => Deoxyuridine. dUMP + H2O <=> Deoxyuridine + Orthophosphate (R02102, EC 3.1.3.5). Catalysed by 5'-nucleotidase: G8C43_06435; 5'/3'-nucleotidase: surE.
- Deoxyuridine => dUMP. ATP + Deoxyuridine <=> ADP + dUMP (R02099, EC 2.7.1.21). Catalysed by thymidine kinase: G8C43_07200.
- Deoxyuridine <=> Uracil. Deoxyuridine + Orthophosphate <=> Uracil + 2-Deoxy-D-ribose 1-phosphate (R02484, EC 2.4.2.3). Catalysed by uridine phosphorylase: G8C43_02025.
- dTMP => Thymidine. dTMP + H2O <=> Thymidine + Orthophosphate (R01569, EC 3.1.3.5). Catalysed by 5'-nucleotidase: G8C43_06435; 5'/3'-nucleotidase: surE.
- Thymidine => dTMP. ATP + Thymidine <=> ADP + dTMP (R01567, EC 2.7.1.21). Catalysed by thymidine kinase: G8C43_07200.
- dTTP => dTMP. dTTP + H2O <=> dTMP + Diphosphate (R11323, EC 3.6.1.-). Catalysed by nucleoside triphosphate pyrophosphatase: maf (G8C43_01820).
- UTP => UMP. UTP + H2O <=> UMP + Diphosphate (R00662, EC 3.6.1.-). Catalysed by nucleoside triphosphate pyrophosphatase: maf.
- CTP => CMP. CTP + H2O <=> CMP + Diphosphate (R00515, EC 3.6.1.-). Catalysed by nucleoside triphosphate pyrophosphatase: maf.
- Cytidine => CMP. ATP + Cytidine <=> ADP + CMP (R00513, EC 2.7.1.48). Catalysed by uridine kinase: udk.
- CMP => Cytidine. CMP + H2O <=> Cytidine + Orthophosphate (R00511, EC 3.1.3.5). Catalysed by 5'-nucleotidase: G8C43_06435; 5'/3'-nucleotidase: surE.
- Cytidine => CMP. UTP + Cytidine <=> UDP + CMP (R00516). Catalysed by uridine kinase: udk.
- CMP <=> CDP. ATP + CMP <=> ADP + CDP (R00512, EC 2.7.4.25). Catalysed by CMP/dCMP kinase: G8C43_00045.
- dCMP => dUMP. dCMP + H2O <=> dUMP + Ammonia (R01663, EC 3.5.4.12). Catalysed by dCMP deaminase: G8C43_06675.
- dCMP => Deoxycytidine. dCMP + H2O <=> Deoxycytidine + Orthophosphate (R01664, EC 3.1.3.5). Catalysed by 5'-nucleotidase: G8C43_06435; 5'/3'-nucleotidase: surE.
- Deoxycytidine => dCMP. ATP + Deoxycytidine <=> ADP + dCMP (R01666, EC 2.7.1.74). Catalysed by deoxyadenosine/deoxycytidine kinase: G8C43_01555.
- dCMP <=> dCDP. ATP + dCMP <=> ADP + dCDP (R01665, EC 2.7.4.25). Catalysed by CMP/dCMP kinase: G8C43_00045.
- 2'-Deoxy-5-hydroxymethylcytidine-5'-diphosphate => 2'-Deoxy-5-hydroxymethylcytidine-5'-triphosphate. 2'-Deoxy-5-hydroxymethylcytidine-5'-diphosphate + ATP <=> 2'-Deoxy-5-hydroxymethylcytidine-5'-triphosphate + ADP (R00139, EC 2.7.4.6). Catalysed by nucleoside-diphosphate kinase: G8C43_04945.
- Deoxycytidine => Deoxyuridine. Deoxycytidine + H2O <=> Deoxyuridine + Ammonia (R02485, EC 3.5.4.5). Catalysed by cytidine deaminase: cdd (G8C43_04950).
- Cytidine => CMP. GTP + Cytidine <=> GDP + CMP (R00517, EC 2.7.1.48). Catalysed by uridine kinase: udk.
- Cytidine => CMP. dATP + Cytidine <=> dADP + CMP (R01548). Catalysed by uridine kinase: udk.
- Cytidine => Uridine. Cytidine + H2O <=> Uridine + Ammonia (R01878, EC 3.5.4.5). Catalysed by cytidine deaminase: cdd.
- Cytidine => CMP. dGTP + Cytidine <=> dGDP + CMP (R02091). Catalysed by uridine kinase: udk.
- Cytidine => CMP. dCTP + Cytidine <=> dCDP + CMP (R02371). Catalysed by uridine kinase: udk.
- Cytidine => CMP. dUTP + Cytidine <=> dUDP + CMP (R02372). Catalysed by uridine kinase: udk.
- 3'-UMP => Uridine. 3'-UMP + H2O <=> Uridine + Orthophosphate (R01877, EC 3.1.3.6). Catalysed by 5'/3'-nucleotidase: surE.
- 3'-CMP => Cytidine. 3'-CMP + H2O <=> Cytidine + Orthophosphate (R02370, EC 3.1.3.6). Catalysed by 5'/3'-nucleotidase: surE.

Modules complete in this genome
- Pyrimidine ribonucleotide biosynthesis, UMP => UDP/UTP,CDP/CTP (M00052)
- Deoxyribonucleotide biosynthesis, ADP/GDP/CDP/UDP => dATP/dGTP/dCTP/dUTP (M00053)
